Glycine biosynthesis in Streptomyces aidingensis

Class: Amino-acid biosynthesis. Proteins placed by automatic annotation (unreviewed entries).

Sub-pathway: glycine from L-serine
Step 1 of 1: glycine hydroxymethyltransferase (EC 2.1.2.1). Genes: glyA (SAMN05421773_103331, A0A1I1J8Z1)
  (6R)-5,10-methylene-5,6,7,8-tetrahydrofolate + glycine + H2O = (6S)-5,6,7,8-tetrahydrofolate + L-serine [RHEA:15481]
